L-phenylalanine biosynthesis in Neoaquamicrobium microcysteis

Class: Amino-acid biosynthesis. Proteins placed by automatic annotation (unreviewed entries).

Sub-pathway: phenylpyruvate from prephenate
Step 1 of 1: prephenate dehydratase (EC 4.2.1.51). Genes: FY036_22950 (A0A5D4GP22)
  prephenate + H(+) = 3-phenylpyruvate + CO2 + H2O [RHEA:21648]
